Clusters of the STRING functional association network
Organism: Panicum hallii var. hallii
Each line gives the genes, then the name.

GQ55_9G050500, GQ55_3G419100, GQ55_3G014900, GQ55_7G311300, GQ55_6G015100, GQ55_5G057700, GQ55_5G205200, GQ55_3G308700, GQ55_5G472200, GQ55_4G116500, GQ55_4G316700, GQ55_1G254200, GQ55_2G461300, GQ55_1G297500 -> Mixed, incl. 60s Acidic ribosomal protein, and Ribosomal_L19e
GQ55_3G419100, GQ55_3G014900, GQ55_6G015100, GQ55_5G057700, GQ55_5G205200, GQ55_3G308700, GQ55_5G472200, GQ55_4G116500, GQ55_1G254200 -> Mixed, incl. Ribosomal L18 C-terminal region, and Ribosomal protein S9
GQ55_8G148700, GQ55_7G312600, GQ55_7G340500, GQ55_4G007100, GQ55_1G442200 -> Mixed, incl. Tyrosine kinase, catalytic domain, and Cyclin-dependent protein kinase activity
GQ55_9G040300, GQ55_9G118800, GQ55_9G590000, GQ55_9G649500, GQ55_7G141500, GQ55_7G280900, GQ55_6G015600, GQ55_6G044700, GQ55_6G290000, GQ55_4G110000, GQ55_4G350200, GQ55_3G230600, GQ55_3G317400, GQ55_2G050100, GQ55_2G081600, GQ55_2G437900, GQ55_2G443200, GQ55_2G470400, GQ55_1G093100, GQ55_1G378100 -> Cytosolic small ribosomal subunit
GQ55_9G590000, GQ55_9G649500, GQ55_7G141500, GQ55_7G280900, GQ55_6G015600, GQ55_6G290000, GQ55_4G110000, GQ55_4G350200, GQ55_3G230600, GQ55_3G317400, GQ55_2G050100, GQ55_2G437900, GQ55_2G470400, GQ55_1G093100, GQ55_1G378100 -> Cytosolic small ribosomal subunit
GQ55_9G649500, GQ55_7G141500, GQ55_7G280900, GQ55_6G290000, GQ55_3G230600, GQ55_3G317400, GQ55_2G050100, GQ55_2G437900, GQ55_2G470400, GQ55_1G093100 -> Cytosolic small ribosomal subunit
GQ55_9G649500, GQ55_7G141500, GQ55_3G230600, GQ55_3G317400, GQ55_2G437900 -> Mixed, incl. Ribosomal_S19e, and Plectin/S10 domain
GQ55_9G034500, GQ55_9G048200, GQ55_9G251600, GQ55_9G270300, GQ55_9G439200, GQ55_9G509400, GQ55_9G570300, GQ55_7G101800, GQ55_7G201800, GQ55_6G015700, GQ55_5G009300, GQ55_5G176100, GQ55_5G337900, GQ55_3G409800, GQ55_2G081300, GQ55_2G125100, GQ55_2G424000, GQ55_2G430300, GQ55_2G433600, GQ55_1G427000 -> Cytosolic small ribosomal subunit
GQ55_9G034500, GQ55_9G048200, GQ55_9G251600, GQ55_9G439200, GQ55_9G509400, GQ55_9G570300, GQ55_7G101800, GQ55_7G201800, GQ55_5G009300, GQ55_5G176100, GQ55_3G409800, GQ55_2G125100, GQ55_2G424000, GQ55_2G433600, GQ55_1G427000 -> Cytosolic small ribosomal subunit
GQ55_9G034500, GQ55_9G048200, GQ55_9G251600, GQ55_9G439200, GQ55_9G509400, GQ55_9G570300, GQ55_5G009300, GQ55_5G176100, GQ55_3G409800, GQ55_2G125100 -> Cytosolic small ribosomal subunit
GQ55_9G034500, GQ55_9G439200, GQ55_9G570300, GQ55_3G409800, GQ55_2G125100 -> Mixed, incl. Ribosomal_S19e, and S25 ribosomal protein
GQ55_9G080600, GQ55_9G221600, GQ55_9G482700, GQ55_8G053300, GQ55_7G200800, GQ55_7G274100, GQ55_6G202900, GQ55_6G264000, GQ55_6G288900, GQ55_5G116100, GQ55_5G188600, GQ55_5G414700, GQ55_4G152000, GQ55_4G249300, GQ55_4G311000, GQ55_4G359700, GQ55_3G040400, GQ55_3G169600, GQ55_3G242400, GQ55_2G100900, GQ55_2G309500, GQ55_2G331700, GQ55_1G003300, GQ55_1G007400, GQ55_1G050100, GQ55_1G281800, GQ55_1G352900, GQ55_1G393300, GQ55_1G415200, GQ55_1G423300 -> Cytosolic large ribosomal subunit
GQ55_9G080600, GQ55_9G221600, GQ55_9G482700, GQ55_7G200800, GQ55_6G288900, GQ55_5G116100, GQ55_5G188600, GQ55_5G414700, GQ55_4G152000, GQ55_4G249300, GQ55_4G311000, GQ55_4G359700, GQ55_3G040400, GQ55_3G169600, GQ55_3G242400, GQ55_2G100900, GQ55_2G309500, GQ55_2G331700, GQ55_1G003300, GQ55_1G007400, GQ55_1G050100, GQ55_1G281800, GQ55_1G393300, GQ55_1G415200, GQ55_1G423300 -> Cytosolic large ribosomal subunit
GQ55_9G080600, GQ55_9G221600, GQ55_7G200800, GQ55_5G116100, GQ55_5G188600, GQ55_5G414700, GQ55_4G152000, GQ55_4G249300, GQ55_4G311000, GQ55_4G359700, GQ55_3G040400, GQ55_3G242400, GQ55_2G100900, GQ55_2G309500, GQ55_2G331700, GQ55_1G003300, GQ55_1G050100, GQ55_1G281800, GQ55_1G415200, GQ55_1G423300 -> Cytosolic large ribosomal subunit
GQ55_9G080600, GQ55_9G221600, GQ55_7G200800, GQ55_5G188600, GQ55_5G414700, GQ55_4G152000, GQ55_4G249300, GQ55_4G311000, GQ55_3G242400, GQ55_2G100900, GQ55_2G309500, GQ55_1G003300, GQ55_1G050100, GQ55_1G281800, GQ55_1G423300 -> Cytosolic large ribosomal subunit
GQ55_9G080600, GQ55_9G221600, GQ55_5G188600, GQ55_4G152000, GQ55_4G311000, GQ55_2G100900, GQ55_1G003300, GQ55_1G050100, GQ55_1G281800, GQ55_1G423300 -> Mixed, incl. Translation protein SH3-like domain superfamily, and Ribosomal_L19e
GQ55_9G221600, GQ55_4G152000, GQ55_1G003300, GQ55_1G050100, GQ55_1G423300 -> Mixed, incl. Ribosomal L39 protein, and Ribosomal protein L21e
GQ55_9G488100, GQ55_8G180900, GQ55_7G121000, GQ55_7G168400, GQ55_6G024700, GQ55_6G246600, GQ55_6G261200, GQ55_5G097100, GQ55_5G213000, GQ55_5G491900, GQ55_4G015600, GQ55_4G040600, GQ55_4G048200, GQ55_4G310200, GQ55_3G021000, GQ55_3G040200, GQ55_3G186600, GQ55_3G197600, GQ55_3G226200, GQ55_3G249800, GQ55_2G046800, GQ55_2G124300, GQ55_2G149800, GQ55_2G283400, GQ55_2G321400, GQ55_1G390500 -> Cytosolic large ribosomal subunit
GQ55_7G121000, GQ55_7G168400, GQ55_6G024700, GQ55_6G246600, GQ55_6G261200, GQ55_5G097100, GQ55_5G213000, GQ55_5G491900, GQ55_4G015600, GQ55_4G040600, GQ55_4G048200, GQ55_4G310200, GQ55_3G021000, GQ55_3G040200, GQ55_3G186600, GQ55_3G197600, GQ55_3G226200, GQ55_2G046800, GQ55_2G124300, GQ55_2G283400, GQ55_1G390500 -> Cytosolic large ribosomal subunit
GQ55_6G024700, GQ55_6G246600, GQ55_6G261200, GQ55_5G097100, GQ55_5G491900, GQ55_4G015600, GQ55_4G040600, GQ55_4G048200, GQ55_4G310200, GQ55_3G040200, GQ55_3G186600, GQ55_3G197600, GQ55_3G226200, GQ55_2G046800, GQ55_2G124300, GQ55_1G390500 -> Cytosolic large ribosomal subunit
GQ55_6G246600, GQ55_6G261200, GQ55_5G491900, GQ55_4G040600, GQ55_4G048200, GQ55_4G310200, GQ55_3G186600, GQ55_3G197600, GQ55_3G226200, GQ55_2G046800, GQ55_1G390500 -> Mostly uncharacterized, incl. Ribosomal protein L28e, and Ribosomal protein L2, archaeal-type
GQ55_6G261200, GQ55_4G048200, GQ55_3G197600, GQ55_3G226200, GQ55_2G046800 -> Mixed, incl. Ribosomal protein L2, archaeal-type, and 60S ribosomal protein L4 C-terminal domain
GQ55_6G246600, GQ55_4G040600, GQ55_4G310200, GQ55_3G186600, GQ55_1G390500 -> Mixed, incl. Ribosomal protein L28e, and Ribosomal_L31e
GQ55_9G448600, GQ55_9G459100, GQ55_9G479100, GQ55_2G124600, GQ55_9G575100, GQ55_9G601400, GQ55_7G101700, GQ55_4G113400, GQ55_3G206000, GQ55_3G297600, GQ55_2G065700, GQ55_2G406900, GQ55_2G413900, GQ55_1G273100, GQ55_1G298300 -> Cytosolic small ribosomal subunit
GQ55_9G448600, GQ55_9G479100, GQ55_9G575100, GQ55_9G601400, GQ55_7G101700, GQ55_4G113400, GQ55_3G206000, GQ55_2G406900, GQ55_1G273100, GQ55_1G298300 -> Cytosolic small ribosomal subunit
GQ55_9G479100, GQ55_9G601400, GQ55_4G113400, GQ55_3G206000, GQ55_1G298300 -> Mixed, incl. Ribosomal protein S28e, and Ribosomal protein S21e
GQ55_6G130400, GQ55_3G125800, GQ55_2G315000, GQ55_2G390800, GQ55_1G182200 -> Mixed, incl. Ribosomal protein L7Ae conserved site, and Ribosomal protein L10e
GQ55_8G180800, GQ55_6G039000, GQ55_5G493400, GQ55_3G132800, GQ55_1G009800 -> Mixed, incl. Ribosomal protein L7, eukaryotic, and Ribosomal protein L34e
GQ55_9G180100, GQ55_9G331800, GQ55_9G427000, GQ55_9G541800, GQ55_8G213900, GQ55_6G208600, GQ55_5G441300, GQ55_4G157300, GQ55_4G189000, GQ55_2G039000, GQ55_1G136200 -> Mostly uncharacterized, incl. 30S ribosomal protein S17, and Ribosomal protein S4, conserved site
GQ55_9G541800, GQ55_6G208600, GQ55_5G441300, GQ55_2G039000, GQ55_1G136200 -> Mixed, incl. 30S ribosomal protein S17, and Ribosomal protein S10, eukaryotic/archaeal
GQ55_9G069300, GQ55_9G089400, GQ55_9G156100, GQ55_9G394300, GQ55_9G496300, GQ55_9G499700, GQ55_9G632800, GQ55_8G009500, GQ55_8G021100, GQ55_8G021000, GQ55_8G024900, GQ55_7G193700, GQ55_6G015800, GQ55_6G205900, GQ55_6G208000, GQ55_5G014300, GQ55_5G014200, GQ55_5G019500, GQ55_5G110400, GQ55_5G146400, GQ55_5G185300, GQ55_5G252900, GQ55_5G256100, GQ55_5G270900, GQ55_5G288500, GQ55_5G402400, GQ55_5G467700, GQ55_5G521000, GQ55_5G521200, GQ55_4G034200, GQ55_4G089400, GQ55_4G119500, GQ55_4G263400, GQ55_3G019400, GQ55_3G023400, GQ55_3G037100, GQ55_3G104300, GQ55_3G159400, GQ55_3G190900, GQ55_3G210700, GQ55_3G223000, GQ55_3G231300, GQ55_3G333600, GQ55_3G464400, GQ55_3G464200, GQ55_3G490000, GQ55_2G025700, GQ55_2G253400, GQ55_2G448700, GQ55_2G475000, GQ55_2G474900, GQ55_2G476800, GQ55_2G480900, GQ55_1G043900, GQ55_1G072400, GQ55_1G130000 -> NAF/FISL domain, and EF-hand, calcium binding motif
GQ55_9G069300, GQ55_9G089400, GQ55_9G156100, GQ55_9G394300, GQ55_9G496300, GQ55_9G499700, GQ55_9G632800, GQ55_8G009500, GQ55_8G021100, GQ55_8G024900, GQ55_7G193700, GQ55_6G015800, GQ55_6G205900, GQ55_6G208000, GQ55_5G014300, GQ55_5G014200, GQ55_5G019500, GQ55_5G110400, GQ55_5G146400, GQ55_5G185300, GQ55_5G252900, GQ55_5G256100, GQ55_5G270900, GQ55_5G288500, GQ55_5G402400, GQ55_5G521000, GQ55_5G521200, GQ55_4G034200, GQ55_4G089400, GQ55_4G119500, GQ55_4G263400, GQ55_3G019400, GQ55_3G023400, GQ55_3G037100, GQ55_3G104300, GQ55_3G190900, GQ55_3G210700, GQ55_3G223000, GQ55_3G231300, GQ55_3G333600, GQ55_3G464400, GQ55_3G464200, GQ55_3G490000, GQ55_2G025700, GQ55_2G253400, GQ55_2G448700, GQ55_2G474900, GQ55_2G476800, GQ55_2G480900, GQ55_1G043900, GQ55_1G130000 -> Mixed, incl. NAF/FISL domain, and Calcineurin B-like
GQ55_9G089400, GQ55_9G156100, GQ55_9G394300, GQ55_9G496300, GQ55_9G499700, GQ55_9G632800, GQ55_8G009500, GQ55_8G021100, GQ55_8G024900, GQ55_6G015800, GQ55_6G205900, GQ55_5G014300, GQ55_5G014200, GQ55_5G019500, GQ55_5G146400, GQ55_5G185300, GQ55_5G256100, GQ55_5G270900, GQ55_5G288500, GQ55_5G402400, GQ55_5G521000, GQ55_5G521200, GQ55_4G034200, GQ55_4G089400, GQ55_4G263400, GQ55_3G019400, GQ55_3G023400, GQ55_3G037100, GQ55_3G104300, GQ55_3G190900, GQ55_3G210700, GQ55_3G223000, GQ55_3G231300, GQ55_3G333600, GQ55_3G464400, GQ55_3G464200, GQ55_3G490000, GQ55_2G025700, GQ55_2G253400, GQ55_2G448700, GQ55_2G474900, GQ55_2G476800, GQ55_2G480900, GQ55_1G043900, GQ55_1G130000 -> Mixed, incl. NAF/FISL domain, and Calcineurin B-like
GQ55_9G156100, GQ55_9G394300, GQ55_9G496300, GQ55_9G499700, GQ55_9G632800, GQ55_8G009500, GQ55_8G021100, GQ55_6G205900, GQ55_5G014300, GQ55_5G019500, GQ55_5G185300, GQ55_5G256100, GQ55_5G270900, GQ55_5G288500, GQ55_5G402400, GQ55_5G521000, GQ55_4G034200, GQ55_4G089400, GQ55_4G263400, GQ55_3G019400, GQ55_3G037100, GQ55_3G104300, GQ55_3G190900, GQ55_3G223000, GQ55_3G333600, GQ55_3G464400, GQ55_3G490000, GQ55_2G025700, GQ55_2G253400, GQ55_2G448700, GQ55_2G474900, GQ55_1G130000 -> NAF/FISL domain, and Calcineurin B-like
GQ55_9G119900, GQ55_8G246700, GQ55_2G432400, GQ55_2G461400, GQ55_2G465400, GQ55_1G088100 -> Mixed, incl. EF-1 guanine nucleotide exchange domain, and Translation elongation factor EF1A, eukaryotic/archaeal
GQ55_9G156100, GQ55_9G496300, GQ55_9G499700, GQ55_8G009500, GQ55_8G021100, GQ55_6G205900, GQ55_5G019500, GQ55_5G521000, GQ55_4G034200, GQ55_3G019400, GQ55_3G037100, GQ55_3G104300, GQ55_3G223000, GQ55_3G333600, GQ55_3G464400, GQ55_2G253400, GQ55_2G474900 -> Mixed, incl. NAF/FISL domain, and Calcineurin B-like
GQ55_9G156100, GQ55_9G496300, GQ55_9G499700, GQ55_6G205900, GQ55_5G019500, GQ55_4G034200, GQ55_3G037100, GQ55_3G223000, GQ55_3G333600, GQ55_2G253400, GQ55_2G474900 -> Mixed, incl. Calcineurin B-like, and NAF/FISL domain
GQ55_9G496300, GQ55_9G499700, GQ55_4G034200, GQ55_3G223000, GQ55_2G253400 -> EF-hand, calcium binding motif
GQ55_9G036600, GQ55_9G035400, GQ55_9G069500, GQ55_9G155100, GQ55_9G160700, GQ55_9G220800, GQ55_9G237000, GQ55_9G267500, GQ55_9G267300, GQ55_9G269100, GQ55_9G331900, GQ55_9G332800, GQ55_9G472700, GQ55_9G516800, GQ55_9G531600, GQ55_9G561200, GQ55_9G577900, GQ55_9G620000, GQ55_9G636400, GQ55_9G634200, GQ55_8G213800, GQ55_7G057200, GQ55_7G092600, GQ55_6G016300, GQ55_5G035700, GQ55_5G057200, GQ55_5G098400, GQ55_5G159000, GQ55_5G232000, GQ55_5G243000, GQ55_5G259800, GQ55_5G400100, GQ55_5G437000, GQ55_4G118900, GQ55_4G156400, GQ55_4G156900, GQ55_4G159200, GQ55_4G160800, GQ55_4G167300, GQ55_4G168300, GQ55_4G251900, GQ55_3G174800, GQ55_3G194800, GQ55_3G210300, GQ55_3G286300, GQ55_3G423800, GQ55_3G473800, GQ55_2G150900, GQ55_2G238200, GQ55_2G307400, GQ55_2G388900, GQ55_1G030000, GQ55_1G113800, GQ55_1G322400, GQ55_1G327000, GQ55_1G443300 -> Mixed, incl. rRNA binding, and Ribosomal protein S16
GQ55_9G036600, GQ55_9G035400, GQ55_9G220800, GQ55_9G269100, GQ55_9G331900, GQ55_9G332800, GQ55_9G472700, GQ55_9G516800, GQ55_9G531600, GQ55_9G561200, GQ55_9G620000, GQ55_9G636400, GQ55_9G634200, GQ55_8G213800, GQ55_7G057200, GQ55_6G016300, GQ55_5G035700, GQ55_5G057200, GQ55_5G098400, GQ55_5G159000, GQ55_5G232000, GQ55_5G243000, GQ55_5G400100, GQ55_5G437000, GQ55_4G160800, GQ55_4G168300, GQ55_4G251900, GQ55_3G174800, GQ55_3G194800, GQ55_3G210300, GQ55_3G286300, GQ55_3G423800, GQ55_3G473800, GQ55_2G150900, GQ55_2G238200, GQ55_2G307400, GQ55_2G388900, GQ55_1G030000, GQ55_1G322400 -> Mixed, incl. rRNA binding, and Ribosomal protein L36
